D-alanine biosynthesis in Luteimonas deserti

Class: Amino-acid biosynthesis. Proteins placed by automatic annotation (unreviewed entries).

Sub-pathway: D-alanine from L-alanine
Step 1 of 1: alanine racemase (EC 5.1.1.1). Genes: alr (H0E82_15290, A0A7Z0U051)
  L-alanine = D-alanine [RHEA:20249]
